Organism: Chenopodium quinoa
Source: MapMan bin assignment (MapMan store resource 546)

Genes assigned to this bin (2):
- aur62013573-ra
- aur62026716-ra

MapMan bin: Carbohydrate metabolism > gluconeogenesis > cytosolic fructose-1,6-bisphosphatase
Identifier: 3.10.3
Parent bin: Carbohydrate metabolism > gluconeogenesis
